# Tryptophan metabolism - Betta splendens (Siamese fighting fish)
KEGG pathway bspl00380
Organism: Betta splendens (Siamese fighting fish) (Eukaryotes > Animals > Fishes > other Teleostei)
Projected from a reference pathway through KEGG orthologs, so not all of it need apply to this organism.
Class: Metabolism > Amino acid metabolism

Tryptophan metabolism, tryptophan => kynurenine => 2-aminomuconate (module M00038, complete in this genome):
Step 1: L-Tryptophan => L-Formylkynurenine. L-Tryptophan + Oxygen <=> L-Formylkynurenine (R00678, EC 1.13.11.11, 1.13.11.52). Catalysed by tryptophan 2,3-dioxygenase: tdo2a (114864196); indoleamine 2,3-dioxygenase: 114841969, ido1 (114863162).
Step 2: L-Formylkynurenine => L-Kynurenine. L-Formylkynurenine + H2O <=> Formate + L-Kynurenine (R01959, EC 3.5.1.9). Catalysed by arylformamidase: afmid (114865731).
Step 3: L-Kynurenine => 3-Hydroxy-L-kynurenine. L-Kynurenine + Oxygen + NADPH + H+ <=> 3-Hydroxy-L-kynurenine + NADP+ + H2O (R01960, EC 1.14.13.9). Catalysed by kynurenine 3-monooxygenase: 114842076.
Step 4: 3-Hydroxy-L-kynurenine => 3-Hydroxyanthranilate. 3-Hydroxy-L-kynurenine + H2O <=> 3-Hydroxyanthranilate + L-Alanine (R02668, EC 3.7.1.3). Catalysed by kynureninase: kynu (114845910).
Step 5: 3-Hydroxyanthranilate => 2-Amino-3-carboxymuconate semialdehyde. 3-Hydroxyanthranilate + Oxygen <=> 2-Amino-3-carboxymuconate semialdehyde (R02665, EC 1.13.11.6). Catalysed by 3-hydroxyanthranilate 3,4-dioxygenase: haao (114841952).
Step 6: 2-Amino-3-carboxymuconate semialdehyde => 2-Aminomuconate semialdehyde. 2-Amino-3-carboxymuconate semialdehyde <=> 2-Aminomuconate semialdehyde + CO2 (R04323, EC 4.1.1.45). Catalysed by aminocarboxymuconate-semialdehyde decarboxylase: acmsd (114846799).
Step 7: 2-Aminomuconate semialdehyde => 2-Aminomuconate. 2-Aminomuconate semialdehyde + NAD+ + H2O <=> 2-Aminomuconate + H+ + NADH (R03889, EC 1.2.1.32). Catalysed by aminomuconate-semialdehyde dehydrogenase: aldh8a1 (114849451).

Melatonin biosynthesis, animals, tryptophan => serotonin => melatonin (module M00037, complete in this genome):
Step 1: L-Tryptophan => 5-Hydroxy-L-tryptophan. Tetrahydrobiopterin + L-Tryptophan + Oxygen <=> 5-Hydroxy-L-tryptophan + Dihydrobiopterin + H2O (R01814, EC 1.14.16.4). Catalysed by tryptophan 5-monooxygenase: tph2 (114857110), tph1a (114857595).
Step 2: 5-Hydroxy-L-tryptophan => Serotonin. 5-Hydroxy-L-tryptophan <=> Serotonin + CO2 (R02701, EC 4.1.1.28). Catalysed by aromatic-L-amino-acid/L-tryptophan decarboxylase: ddc (114842696).
Step 3: Serotonin => N-Acetylserotonin. Acetyl-CoA + Serotonin <=> CoA + N-Acetylserotonin (R02911, EC 2.3.1.87). Catalysed by arylalkylamine N-acetyltransferase: aanat1 (114855511), 114860298, aanat2 (114860556).
Step 4: N-Acetylserotonin => Melatonin. S-Adenosyl-L-methionine + N-Acetylserotonin <=> S-Adenosyl-L-homocysteine + Melatonin (R03130, EC 2.1.1.4). Catalysed by acetylserotonin O-methyltransferase: asmt (114847552), asmt2 (114848561).

Further reactions:
* L-Tryptophan => Tryptamine. L-Tryptophan <=> Tryptamine + CO2 (R00685, EC 4.1.1.105, 4.1.1.28). Catalysed by aromatic-L-amino-acid/L-tryptophan decarboxylase: ddc.
* 3-Hydroxyanthranilate => Cinnavalininate. 2 3-Hydroxyanthranilate + 4 Oxygen <=> Cinnavalininate + 2 Superoxide + 2 Hydrogen peroxide + 2 H+ (R02670, EC 1.11.1.6). Catalysed by catalase: cat (114857419).
* Indole-3-acetaldehyde => Indole-3-acetate. Indole-3-acetaldehyde + NAD+ + H2O <=> Indole-3-acetate + NADH + H+ (R02678, EC 1.2.1.3). Catalysed by aldehyde dehydrogenase (NAD+): 114843283, aldh16a1 (114859954), 114867671, 114867672, aldh3a2b (114869740); aldehyde dehydrogenase family 9 member A1: aldh9a1b (114844019), aldh9a1a.1 (114853357); aldehyde dehydrogenase family 7 member A1: aldh7a1 (114854446).
* L-Tryptophan => Indolepyruvate. L-Tryptophan + H2O + Oxygen <=> Indolepyruvate + Ammonia + Hydrogen peroxide (R00677, EC 1.4.3.2). Catalysed by L-amino-acid oxidase: 114851219, 114851323, il4i1 (114868580).
* L-Formylkynurenine => Formylanthranilate. L-Formylkynurenine + H2O <=> Formylanthranilate + L-Alanine (R03936, EC 3.7.1.3). Catalysed by kynureninase: kynu.
* Formylanthranilate => Anthranilate. Formylanthranilate + H2O <=> Formate + Anthranilate (R00988, EC 3.5.1.9). Catalysed by arylformamidase: afmid.
* L-Kynurenine => Anthranilate. L-Kynurenine + H2O <=> Anthranilate + L-Alanine (R00987, EC 3.7.1.3). Catalysed by kynureninase: kynu.
* L-Kynurenine => 4-(2-Aminophenyl)-2,4-dioxobutanoate. L-Kynurenine + 2-Oxoglutarate <=> 4-(2-Aminophenyl)-2,4-dioxobutanoate + L-Glutamate (R01956, EC 2.6.1.7). Catalysed by kynurenine---oxoglutarate transaminase / cysteine-S-conjugate beta-lyase / glutamine---phenylpyruvate transaminase: 114853470, 114866668; kynurenine/2-aminoadipate aminotransferase: aadat (114849983).
* 3-Hydroxy-L-kynurenine => 4-(2-Amino-3-hydroxyphenyl)-2,4-dioxobutanoate. 3-Hydroxy-L-kynurenine + 2-Oxoglutarate <=> 4-(2-Amino-3-hydroxyphenyl)-2,4-dioxobutanoate + L-Glutamate (R04171, EC 2.6.1.7). Catalysed by kynurenine---oxoglutarate transaminase / cysteine-S-conjugate beta-lyase / glutamine---phenylpyruvate transaminase: 114853470, 114866668; kynurenine/2-aminoadipate aminotransferase: aadat.
* 3-Hydroxykynurenamine => 4,8-Dihydroxyquinoline. 3-Hydroxykynurenamine + Oxygen <=> 4,8-Dihydroxyquinoline + Ammonia + Hydrogen peroxide (R04907, EC 1.4.3.4). Catalysed by monoamine oxidase: maoa (114847384), si:ch211-127i16.2 (114866676).
* 2-Oxoadipate => Glutaryl-CoA. 2-Oxoadipate + CoA + NAD+ <=> Glutaryl-CoA + CO2 + NADH + H+ (R01933, EC 1.2.1.-). Catalysed by dihydrolipoyl dehydrogenase: dldh (114857526); 2-oxoglutarate dehydrogenase E2 component (dihydrolipoamide succinyltransferase): dlst (114848585), 114849945; 2-oxoadipate dehydrogenase E1 component: dhtkd1 (114857377).
* Glutaryl-CoA => Crotonoyl-CoA. Glutaryl-CoA + Electron-transferring flavoprotein <=> Crotonoyl-CoA + Reduced electron-transferring flavoprotein + CO2 (R02488, EC 1.3.8.6). Catalysed by glutaryl-CoA dehydrogenase: 114860235, gcdha (114860562).
* Crotonoyl-CoA => (S)-3-Hydroxybutanoyl-CoA. (S)-3-Hydroxybutanoyl-CoA <=> Crotonoyl-CoA + H2O (R03026, EC 4.2.1.17). Catalysed by enoyl-CoA hydratase: echs1 (114841772); enoyl-CoA hydratase / 3-hydroxyacyl-CoA dehydrogenase / 3,2-trans-enoyl-CoA isomerase: ehhadh (114847834); enoyl-CoA hydratase / long-chain 3-hydroxyacyl-CoA dehydrogenase: hadhab (114848644).
* (S)-3-Hydroxybutanoyl-CoA => Acetoacetyl-CoA. (S)-3-Hydroxybutanoyl-CoA + NAD+ <=> Acetoacetyl-CoA + NADH + H+ (R01975, EC 1.1.1.35). Catalysed by 3-hydroxyacyl-CoA dehydrogenase: hadh (114862410); enoyl-CoA hydratase / 3-hydroxyacyl-CoA dehydrogenase / 3,2-trans-enoyl-CoA isomerase: ehhadh.
* Acetoacetyl-CoA => Acetyl-CoA. 2 Acetyl-CoA <=> CoA + Acetoacetyl-CoA (R00238, EC 2.3.1.9). Catalysed by acetyl-CoA C-acetyltransferase: acat2 (114849516), acat1 (114869184).
* 5-Hydroxy-L-tryptophan => 5-Hydroxy-N-formylkynurenine. 5-Hydroxy-L-tryptophan + Oxygen <=> 5-Hydroxy-N-formylkynurenine (R02702, EC 1.13.11.52). Catalysed by indoleamine 2,3-dioxygenase: 114841969, ido1.
* 5-Hydroxy-N-formylkynurenine => 5-Hydroxykynurenine. 5-Hydroxy-N-formylkynurenine + H2O <=> 5-Hydroxykynurenine + Formate (R04911, EC 3.5.1.9). Catalysed by arylformamidase: afmid.
* 5-Hydroxykynurenine => 5-Hydroxykynurenamine. 5-Hydroxykynurenamine + CO2 <=> 5-Hydroxykynurenine (R04909, EC 4.1.1.28). Catalysed by aromatic-L-amino-acid/L-tryptophan decarboxylase: ddc.
* 5-Hydroxykynurenamine => 4,6-Dihydroxyquinoline. 5-Hydroxykynurenamine + H2O + Oxygen <=> 4,6-Dihydroxyquinoline + Ammonia + Hydrogen peroxide + H2O (R04908, EC 1.4.3.4). Catalysed by monoamine oxidase: maoa, si:ch211-127i16.2.
* Serotonin => 5-Hydroxyindoleacetaldehyde. Serotonin + H2O + Oxygen <=> 5-Hydroxyindoleacetaldehyde + Ammonia + Hydrogen peroxide (R02908, EC 1.4.3.4). Catalysed by monoamine oxidase: maoa, si:ch211-127i16.2.
* 5-Hydroxyindoleacetaldehyde => 5-Hydroxyindoleacetate. 5-Hydroxyindoleacetaldehyde + NAD+ + H2O <=> 5-Hydroxyindoleacetate + H+ + NADH (R04903, EC 1.2.1.3). Catalysed by aldehyde dehydrogenase (NAD+): 114843283, aldh16a1, 114867671, 114867672, aldh3a2b; aldehyde dehydrogenase family 9 member A1: aldh9a1b, aldh9a1a.1; aldehyde dehydrogenase family 7 member A1: aldh7a1.
* 5-Hydroxyindoleacetate => 5-Methoxyindoleacetate. S-Adenosyl-L-methionine + 5-Hydroxyindoleacetate <=> S-Adenosyl-L-homocysteine + 5-Methoxyindoleacetate (R04905, EC 2.1.1.4). Catalysed by acetylserotonin O-methyltransferase: asmt, asmt2.
* 5-Hydroxyindoleacetaldehyde => 5-Hydroxyindoleacetate. 5-Hydroxyindoleacetaldehyde + Oxygen + H2O <=> 5-Hydroxyindoleacetate + Hydrogen peroxide (R04904, EC 1.2.3.1). Catalysed by aldehyde oxidase: aox6 (114845600).
* Serotonin => Formyl-5-hydroxykynurenamine. Serotonin + Oxygen <=> Formyl-5-hydroxykynurenamine (R02909, EC 1.13.11.52). Catalysed by indoleamine 2,3-dioxygenase: 114841969, ido1.
* Melatonin => Formyl-N-acetyl-5-methoxykynurenamine. Melatonin + Oxygen <=> Formyl-N-acetyl-5-methoxykynurenamine (R03628, EC 1.13.11.52). Catalysed by indoleamine 2,3-dioxygenase: 114841969, ido1.
* Melatonin => 6-Hydroxymelatonin. Melatonin + [Reduced NADPH---hemoprotein reductase] + Oxygen <=> 6-Hydroxymelatonin + [Oxidized NADPH---hemoprotein reductase] + H2O (R03629, EC 1.14.14.1). Catalysed by cytochrome P450 family 1 subfamily B1: cyp1b1 (114842071).
* Tryptamine => Indole-3-acetaldehyde. Tryptamine + H2O + Oxygen <=> Indole-3-acetaldehyde + Ammonia + Hydrogen peroxide (R02173, EC 1.4.3.22, 1.4.3.4). Catalysed by monoamine oxidase: maoa, si:ch211-127i16.2; diamine oxidase: aoc1 (114854500).

Modules complete in this genome:
* Melatonin biosynthesis, animals, tryptophan => serotonin => melatonin (M00037)
* Tryptophan metabolism, tryptophan => kynurenine => 2-aminomuconate (M00038)
* NAD biosynthesis, tryptophan => quinolinate => NAD (M00912)
